Sulfur relay system - Rahnella inusitata
KEGG pathway riu04122
Organism: Rahnella inusitata (Prokaryotes > Bacteria > Enterobacteria > Rahnella)
Genes are placed on KEGG's reference pathway by orthology. The organism may not use every step.
Class: Genetic Information Processing > Folding, sorting and degradation

[Interactions and regulation (reference wiring, genes placed by orthology)]
* I2123_07140 [iscS] activates sseA.
* I2123_07140 [iscS] activates tusA.
* tusA activates tusD.
* tusD activates tusC and tusE.
* tusE activates mnmA by binding.
* moaD binds moeB.
* moaD activates moaE.
* I2123_07140 [iscS] activates moeB.
* tusB activates tusC.
* I2123_07140 [iscS] activates thiI.
* thiI binds I2123_00300 [thiF].
* thiS activates I2123_00300 [thiF].

[Genes]
* I2123_07140: IscS subfamily cysteine desulfurase [K04487; EC 2.8.1.7]
* sseA (I2123_18990): 3-mercaptopyruvate sulfurtransferase [K01011; EC 2.8.1.1, 2.8.1.2]
* tusA (I2123_00710): sulfurtransferase TusA [K04085; EC 2.8.1.-]
* tusB (I2123_03455): sulfurtransferase complex subunit TusB [K07237]
* tusC (I2123_03450): sulfurtransferase complex subunit TusC [K07236]
* tusD (I2123_03445): sulfurtransferase complex subunit TusD [K07235; EC 2.8.1.-]
* tusE (I2123_16220): sulfurtransferase TusE [K11179; EC 2.8.1.-]
* mnmA (I2123_09650): tRNA 2-thiouridine(34) synthase MnmA [K00566; EC 2.8.1.13]
* moaE (I2123_08585): molybdopterin synthase catalytic subunit MoaE [K03635; EC 2.8.1.12]
* moaA (I2123_08565): GTP 3',8-cyclase MoaA [K03639; EC 4.1.99.22]
* moaD (I2123_08580): molybdopterin synthase sulfur carrier subunit [K03636]
* moeB (I2123_16830): molybdopterin-synthase adenylyltransferase MoeB [K21029; EC 2.7.7.80]
* moaC (I2123_08575): cyclic pyranopterin monophosphate synthase MoaC [K03637; EC 4.6.1.17]
* mog (I2123_20515): molybdopterin adenylyltransferase [K03831; EC 2.7.7.75]
* moaB (I2123_08570): molybdenum cofactor biosynthesis protein B [K03638; EC 2.7.7.75]
* thiI (I2123_18785): tRNA 4-thiouridine(8) synthase ThiI [K03151; EC 2.8.1.4]
* thiS (I2123_00305): sulfur carrier protein ThiS [K03154]
* I2123_00300: HesA/MoeB/ThiF family protein [K03148; EC 2.7.7.73]
